A KEGG organism pathway
Organism: Deinococcus radiophilus (Prokaryotes > Bacteria > Deinococcota > Deinococcus)
The steps and any description are KEGG's general ones. This genome's genes are matched to them by orthology.

Reactions:
Isochorismate => (2S,3S)-2,3-Dihydro-2,3-dihydroxybenzoate. Isochorismate + H2O <=> (2S,3S)-2,3-Dihydro-2,3-dihydroxybenzoate + Pyruvate (R03037, EC 3.3.2.1). Catalysed by bifunctional isochorismate lyase / aryl carrier protein: LMT64_12435.
(2S,3S)-2,3-Dihydro-2,3-dihydroxybenzoate => 2,3-Dihydroxybenzoate. (2S,3S)-2,3-Dihydro-2,3-dihydroxybenzoate + NAD+ <=> 2,3-Dihydroxybenzoate + NADH + H+ (R01505, EC 1.3.1.28). Catalysed by 2,3-dihydro-2,3-dihydroxybenzoate dehydrogenase: LMT64_12445.
2,3-Dihydroxybenzoate => Enterochelin. 6 ATP + 3 2,3-Dihydroxybenzoate + 3 L-Serine <=> Enterochelin + 6 AMP + 6 Diphosphate (R07644, EC 6.3.2.14). Catalysed by bifunctional isochorismate lyase / aryl carrier protein: LMT64_12435; 2,3-dihydroxybenzoate---[aryl-carrier protein] ligase: LMT64_12430.

Name of this pathway: Biosynthesis of siderophore group nonribosomal peptides - Deinococcus radiophilus
KEGG pathway drd01053
Class: Metabolism > Metabolism of terpenoids and polyketides
